Gut microbiome atlas model msp_0114: Pentose and glucuronate interconversions
Organism: Bacteroides coprophilus (metagenomic species pangenome msp_0114)
9 reactions.
The model file names no subsystems; reactions are grouped by the subsystem or pathway that their identifiers have in BiGG, VMH, KEGG or MetaCyc, so a group may be only a fragment of its pathway.

1. UTP:alpha-D-glucose-1-phosphate uridylyltransferase, EC 2.7.7.9
   UTP + Glucose-1-phosphate <=> PPi + UDP-glucose  (cytosol)

2. UDPglucose:NAD+ oxidoreductase, EC 1.1.1.22
   H2O + 2 NAD + UDP-glucose => 2 NADH + 3 H+ + UDPglucuronate  (cytosol)

3. D-xylose:NAD+ 1-oxidoreductase, EC 1.1.1.175, 1.1.1.121
   NAD + Xylose <=> NADH + H+ + D-Xylonolactone  (cytosol)

4. D-xylose:NADP+ 1-oxidoreductase, EC 1.1.1.179
   NADP + Xylose <=> NADPH + H+ + D-Xylonolactone  (cytosol)

5. D-Xylose ketol-isomerase, EC 5.3.1.5
   Xylose <=> D-Lyxulose  (cytosol)

6. ATP:D-xylulose 5-phosphotransferase, EC 2.7.1.17
   ATP + D-Lyxulose => ADP + D-Xylulose5-phosphate  (cytosol)

7. L-Arabinose ketol-isomerase, EC 5.3.1.4
   L-Arabinose <=> L-Ribulose  (cytosol)

8. ATP:L-rhamnulose 1-phosphotransferase, EC 2.7.1.5
   ATP + L-Lyxulose <=> ADP + L-Xylulose 1-phosphate  (cytosol)

9. beta-D-Glucuronoside glucuronosohydrolase, EC 3.2.1.31
   H2O + Glucuronide => Alcohol + Glucuronate  (cytosol)